Nucleotide Salvage Pathway in Lachnoclostridium phocaeense Marseille P3177
Subsystem of EMBL GEMs Lachnoclostridium phocaeense Marseille P3177, a genome-scale metabolic model of Lachnoclostridium phocaeense Marseille P3177. It holds 69 reactions and 43 genes.
The model file names no subsystems; reactions are grouped by the subsystem or pathway that their identifiers have in BiGG, VMH, KEGG or MetaCyc, so a group may be only a fragment of its pathway.

- Adenosine + H+ + H2O -> Inosine + Ammonium in the cytosol. Adenosine deaminase (EC 3.5.4.4), encoded by WP_076779306.1.
- H2O + Inosine -> Hypoxanthine + D-Ribose in the cytosol. Inosine hydrolase (EC 3.2.2.8), encoded by WP_076779400.1.
- H2O + Hypoxanthine + Nicotinamide adenine dinucleotide -> H+ + Nicotinamide adenine dinucleotide - reduced + Xanthine in the cytosol. Hypoxanthine dehydrogenase (EC 1.17.1.4), encoded by WP_076778583.1 or WP_076778989.1.
- Phosphate + Xanthosine <-> Alpha-D-Ribose 1-phosphate + Xanthine in the cytosol. Purine-nucleoside phosphorylase (Xanthosine) (EC 2.4.2.1), encoded by WP_076779308.1.
- Adenosine + Phosphate <-> Adenine + Alpha-D-Ribose 1-phosphate in the cytosol. Purine-nucleoside phosphorylase (Adenosine) (EC 2.4.2.1), encoded by WP_076779308.1.
- Adenine + H+ + H2O -> Hypoxanthine + Ammonium in the cytosol. Adenine deaminase (EC 3.5.4.2), encoded by WP_076777718.1.
- Hypoxanthine + 5-Phospho-alpha-D-ribose 1-diphosphate -> IMP + Diphosphate in the cytosol. Hypoxanthine phosphoribosyltransferase (Hypoxanthine) (EC 2.4.2.8), encoded by WP_076780198.1.
- Inosine + Phosphate <-> Hypoxanthine + Alpha-D-Ribose 1-phosphate in the cytosol. Purine-nucleoside phosphorylase (Inosine) (EC 2.4.2.15), encoded by WP_076779308.1.
- Deoxyinosine + Phosphate <-> 2-Deoxy-D-ribose 1-phosphate + Hypoxanthine in the cytosol. Purine-nucleoside phosphorylase (Deoxyinosine) (EC 2.4.2.4), encoded by WP_076779308.1.
- Deoxyuridine + Phosphate <-> 2-Deoxy-D-ribose 1-phosphate + Uracil in the cytosol. Deoxyuridine phosphorylase (EC 2.4.2.4), encoded by WP_076779308.1.
- Deoxyadenosine + Phosphate <-> 2-Deoxy-D-ribose 1-phosphate + Adenine in the cytosol. Purine-nucleoside phosphorylase (Deoxyadenosine) (EC 2.4.2.1), encoded by WP_076779308.1.
- Deoxyguanosine + Phosphate <-> 2-Deoxy-D-ribose 1-phosphate + Guanine in the cytosol. Purine-nucleoside phosphorylase (Deoxyguanosine) (EC 2.4.2.4), encoded by WP_076779308.1.
- Guanine + H+ + H2O -> Ammonium + Xanthine in the cytosol. Guanine deaminase (EC 3.5.4.3), encoded by WP_076779312.1.
- H2O + Nicotinamide adenine dinucleotide + Xanthine -> H+ + Nicotinamide adenine dinucleotide - reduced + Urate in the cytosol. Xanthine dehydrogenase (EC 1.17.1.4), encoded by WP_076778583.1 or WP_076778989.1.
- 5-Phospho-alpha-D-ribose 1-diphosphate + Xanthine -> Diphosphate + Xanthosine 5'-phosphate in the cytosol. Xanthine phosphoribosyltransferase (EC 2.4.2.8), encoded by WP_076778430.1.
- Guanine + 5-Phospho-alpha-D-ribose 1-diphosphate -> GMP + Diphosphate in the cytosol. Guanine phosphoribosyltransferase (EC 2.4.2.8), encoded by WP_076777088.1 or WP_076780198.1.
- ATP + GMP <-> ADP + GDP in the cytosol. Guanylate kinase (GMP:ATP) (EC 2.7.4.8), encoded by WP_076780024.1 or WP_076780865.1.
- Guanosine + Phosphate <-> Guanine + Alpha-D-Ribose 1-phosphate in the cytosol. Purine-nucleoside phosphorylase (Guanosine) (EC 2.4.2.15), encoded by WP_076779308.1.
- Phosphate + Uridine <-> Alpha-D-Ribose 1-phosphate + Uracil in the cytosol. Pyrimidine-nucleoside phosphorylase (uracil) (EC 2.4.2.3), encoded by WP_076781057.1.
- 5-Phospho-alpha-D-ribose 1-diphosphate + Uracil -> Diphosphate + UMP in the cytosol. Uracil phosphoribosyltransferase (EC 2.4.2.9), encoded by WP_076779981.1.
- ATP + UMP <-> ADP + UDP in the cytosol. UMP kinase (EC 2.7.4.4), encoded by WP_076777459.1 or WP_076777962.1.
- Adenine + 5-Phospho-alpha-D-ribose 1-diphosphate -> AMP + Diphosphate in the cytosol. Adenine phosphoribosyltransferase (EC 2.4.2.8), encoded by WP_076777088.1.
- AMP + ATP <-> 2 ADP in the cytosol. Adenylate kinase (EC 2.7.4.3), encoded by WP_076776514.1 or WP_076780575.1.
- AMP + GTP <-> ADP + GDP in the cytosol. Adentylate kinase (GTP) (EC 2.7.4.4), encoded by WP_076780024.1 or WP_076780575.1.
- Adenosine + ATP -> ADP + AMP + H+ in the cytosol. Adenosine kinase (EC 2.7.1.74), encoded by WP_076780575.1.
- ADPribose + H2O -> AMP + 2 H+ + Alpha-D-Ribose 5-phosphate in the cytosol. ADPribose diphosphatase (EC 3.6.1.13), encoded by WP_076776752.1 or WP_076777325.1 or WP_076778137.1.
- 2 ATP + H+ -> P1,P4-Bis(5'-adenosyl) tetraphosphate + Diphosphate in the cytosol. Ap4A synthetase (EC 2.7.7), encoded by WP_076780106.1.
- P1,P4-Bis(5'-adenosyl) tetraphosphate + H2O -> 2 ADP + 2 H+ in the cytosol. Ap4A hydrolase (EC 3.6.1.41), encoded by WP_076780668.1.
- ATP + H+ + H2O -> ITP + Ammonium in the cytosol. ATP amine hydrolysis (spontaneous) (EC 3.5.4.18), spontaneous (no gene).
- AMP + ITP <-> ADP + IDP in the cytosol. Adentylate kinase (ITP), encoded by WP_076780575.1.
- H2O + ITP -> H+ + IMP + Diphosphate in the cytosol. Nucleoside triphosphate pyrophosphorylase (itp) (EC 3.6.1.8), encoded by WP_033124693.1.
- Cytosine + H+ + H2O -> Ammonium + Uracil in the cytosol. Cytosine deaminase (EC 3.5.4.1), no gene assigned.
- ATP + CMP <-> ADP + CDP in the cytosol. Cytidylate kinase (CMP) (EC 2.7.4.25), encoded by WP_076777459.1.
- CDP + Reduced thioredoxin -> DCDP + H2O + Oxidized thioredoxin in the cytosol. Ribonucleoside-diphosphate reductase (CDP) (EC 1.17.4.1), encoded by WP_076779229.1 or WP_076780742.1.
- ATP + DCMP <-> ADP + DCDP in the cytosol. Cytidylate kinase (dCMP) (EC 2.7.4.25), encoded by WP_076777459.1.
- Deoxyadenosine + H+ + H2O -> Deoxyinosine + Ammonium in the cytosol. Deoxyadenosine deaminase (EC 3.5.4.4), encoded by WP_076779306.1.
- ATP + DAMP <-> ADP + DADP in the cytosol. Deoxyadenylate kinase (EC 2.7.4.3), encoded by WP_076780575.1 or WP_076781140.1.
- Deoxycytidine + H+ + H2O -> Deoxyuridine + Ammonium in the cytosol. Deoxycytidine deaminase (EC 3.5.4.5), encoded by WP_076779316.1.
- 2 GTP -> 2 Diphosphate + Cyclic diguanosine monophosphate in the cytosol. Diguanylate cyclase, encoded by WP_076777969.1 or WP_076778927.1 or WP_076779437.1 or WP_076780271.1 or WP_083582551.1 or WP_083582720.1.
- GTP + 2 H2O -> GMP + 2 H+ + 2 Phosphate in the cytosol. GTP diphosphohydrolase (EC 3.6.1.5), encoded by WP_076776036.1.
- GTP + H+ + H2O -> Ammonium + XTP in the cytosol. GTP amine hydrolysis (spontaneous), spontaneous (no gene).
- H2O + XTP -> H+ + Diphosphate + Xanthosine 5'-phosphate in the cytosol. Nucleoside triphosphate pyrophosphorylase (xtp) (EC 3.6.1.66), encoded by WP_033124693.1.
- H2O + 5-Phosphoguanylyl(3->5)guanosine -> 2 GMP + H+ in the cytosol. Linear diguanylate phosphodiesterase, no gene assigned.
- ATP + H+ + Nicotinate D-ribonucleotide <-> Deamino-NAD+ + Diphosphate in the cytosol. Nicotinate-nucleotide adenylyltransferase (EC 2.7.7.18), encoded by WP_076777402.1.
- CMP + H2O -> Cytidine + Phosphate in the cytosol. 5'-nucleotidase (CMP) (EC 3.1.3.91), no gene assigned.
- Cytidine + H+ + H2O -> Ammonium + Uridine in the cytosol. Cytidine deaminase (EC 3.5.4.5), encoded by WP_076779316.1.
- ATP + Uridine -> ADP + H+ + UMP in the cytosol. Uridine kinase  ATPUridine (EC 2.7.1.48), encoded by WP_076777709.1.
- GTP + Uridine -> GDP + H+ + UMP in the cytosol. Uridine kinase (GTP:Uridine) (EC 2.7.1.48), encoded by WP_076777709.1.
- Cytidine + GTP -> CMP + GDP + H+ in the cytosol. Cytidine kinase (GTP) (EC 2.7.1.48), encoded by WP_076777709.1.
- GTP + H2O -> Guanosine + Inorganic triphosphate in the cytosol. Nucleoside triphosphate tripolyhydrolase, encoded by WP_076781099.1.
- H+ + Phosphoenolpyruvate + UDP -> Pyruvate + UTP in the cytosol. Pyruvate kinase(2) (EC 2.7.1.40), no gene assigned.
- Reduced thioredoxin + UTP -> DUTP + H2O + Oxidized thioredoxin in the cytosol. Ribonucleoside triphosphate reductase  UTP (EC 1.17.4.2), encoded by WP_076777921.1 or WP_076780624.1.
- DUTP + H2O -> DUMP + H+ + Diphosphate in the cytosol. DUTP diphosphatase (EC 3.6.1.23), encoded by WP_076777919.1.
- DUMP + 5,10-Methylenetetrahydrofolate -> 7,8-Dihydrofolate + DTMP in the cytosol. Thymidylate synthase (EC 2.1.1.45), encoded by WP_076777109.1.
- ATP + DTMP <-> ADP + DTDP in the cytosol. DTMP kinase (EC 2.7.4.9), no gene assigned.
- ATP + DTDP <-> ADP + DTTP in the cytosol. Nucleoside-diphosphate kinase (ATP:dTDP) (EC 2.7.4.6), no gene assigned.
- ATP + DUMP <-> ADP + DUDP in the cytosol. Uridylate kinase (dUMP) (EC 2.7.4.9), encoded by WP_076777459.1 or WP_076777962.1.
- ATP + DUDP <-> ADP + DUTP in the cytosol. Nucleoside-diphosphate kinase (ATP:dUDP) (EC 2.7.4.6), no gene assigned.
- ADP + Reduced thioredoxin -> DADP + H2O + Oxidized thioredoxin in the cytosol. Ribonucleoside-diphosphate reductase (ADP) (EC 1.17.4.1), encoded by WP_076779229.1 or WP_076780742.1.
- GDP + Reduced thioredoxin -> DGDP + H2O + Oxidized thioredoxin in the cytosol. Ribonucleoside-diphosphate reductase (GDP) (EC 1.17.4.1), encoded by WP_076779229.1 or WP_076780742.1.
- ATP + DGMP <-> ADP + DGDP in the cytosol. Deoxyguanylate kinase (dGMP:ATP) (EC 2.7.4.8), encoded by WP_076780024.1 or WP_076780865.1.
- ATP + DGDP <-> ADP + DGTP in the cytosol. Nucleoside-diphosphate kinase (ATP:dGDP) (EC 2.7.4.6), no gene assigned.
- DGTP + H2O -> DGMP + H+ + Diphosphate in the cytosol. Nucleoside triphosphate pyrophosphorylase (dgtp) (EC 3.6.1.19), no gene assigned.
- DGTP + H2O -> Deoxyguanosine + Inorganic triphosphate in the cytosol. Nucleoside triphosphate tripolyhydrolase (EC 3.1.5.1), encoded by WP_076780896.1 or WP_076781099.1.
- Reduced thioredoxin + UDP -> DUDP + H2O + Oxidized thioredoxin in the cytosol. Ribonucleoside-diphosphate reductase (UDP) (EC 1.17.4.1), encoded by WP_076779229.1 or WP_076780742.1.
- ATP + Reduced thioredoxin -> DATP + H2O + Oxidized thioredoxin in the cytosol. Ribonucleoside triphosphate reductase  ATP (EC 1.17.4.2), encoded by WP_076777921.1 or WP_076780624.1.
- GTP + Reduced thioredoxin -> DGTP + H2O + Oxidized thioredoxin in the cytosol. Ribonucleoside triphosphate reductase  GTP (EC 1.17.4.2), encoded by WP_076777921.1 or WP_076780624.1.
- CTP + Reduced thioredoxin -> DCTP + H2O + Oxidized thioredoxin in the cytosol. Ribonucleoside triphosphate reductase  CTP (EC 1.17.4.2), encoded by WP_076777921.1 or WP_076780624.1.
- H2O + Xanthosine -> D-Ribose + Xanthine in the cytosol. Xanthosine hydrolase (EC 3.2.2.1), encoded by WP_076779400.1.